OPP > electron transfer;redox
Chlamydomonas reinhardtii, MapMan bin assignment (MapMan 3, JGI v5.5)

Parent bin: OPP
Child terms with annotated genes: OPP > electron transfer;redox > misc;PS (1)

OPP > electron transfer;redox > misc;PS (1):
CHLRE_17g700950v5
